Galactose metabolism - Pseudomonas syringae pv. tomato DC3000
KEGG pathway pst00052
Organism: Pseudomonas syringae pv. tomato DC3000 (Prokaryotes > Bacteria > other Gammaproteobacteria > Pseudomonas)
Derived from the reference map by orthology, which does not show that the pathway is active here.
Class: Metabolism > Carbohydrate metabolism

Galactonate degradation, De Ley-Doudoroff pathway, galactonate => glycerate-3P (module M00552, complete in this genome):
Step 1: D-Galactonate => 2-Dehydro-3-deoxy-D-galactonate. D-Galactonate <=> 2-Dehydro-3-deoxy-D-galactonate + H2O (R03033, EC 4.2.1.6). Catalysed by galactonate dehydratase: PSPTO_2179.
Step 2: 2-Dehydro-3-deoxy-D-galactonate => 2-Dehydro-3-deoxy-6-phospho-D-galactonate. ATP + 2-Dehydro-3-deoxy-D-galactonate <=> ADP + 2-Dehydro-3-deoxy-6-phospho-D-galactonate (R03387, EC 2.7.1.58). Catalysed by 2-dehydro-3-deoxygalactonokinase: dgoK (PSPTO_2177).
Step 3: 2-Dehydro-3-deoxy-6-phospho-D-galactonate => D-Glyceraldehyde 3-phosphate. 2-Dehydro-3-deoxy-6-phospho-D-galactonate <=> Pyruvate + D-Glyceraldehyde 3-phosphate (R01064, EC 4.1.2.21). Catalysed by 2-dehydro-3-deoxyphosphogalactonate aldolase: eda-2 (PSPTO_2178).
Step 4: D-Glyceraldehyde 3-phosphate => 3-Phospho-D-glyceroyl phosphate. D-Glyceraldehyde 3-phosphate + Orthophosphate + NAD+ <=> 3-Phospho-D-glyceroyl phosphate + NADH + H+ (R01061, EC 1.2.1.12). Catalysed by glyceraldehyde 3-phosphate dehydrogenase (phosphorylating): gap-1 (PSPTO_1287), gap-2 (PSPTO_2102).
Step 5: 3-Phospho-D-glyceroyl phosphate => 3-Phospho-D-glycerate. ATP + 3-Phospho-D-glycerate <=> ADP + 3-Phospho-D-glyceroyl phosphate (R01512, EC 2.7.2.3). Catalysed by phosphoglycerate kinase: pgk (PSPTO_0387).

UDP-Galf biosynthesis, UDP-Glc => UDP-Galf (module M01004, complete in this genome):
Step 1: UDP-glucose <=> UDP-alpha-D-galactose (R00291, EC 5.1.3.2). Catalysed by UDP-glucose 4-epimerase: PSPTO_0678, galE (PSPTO_2900).
Step 2: UDP-alpha-D-galactose <=> UDP-alpha-D-galactofuranose (R00505, EC 5.4.99.9). Catalysed by UDP-galactopyranose mutase: glf (PSPTO_2898).

Further reactions:
* D-Galactose <=> alpha-D-Galactose (R10619, EC 5.1.3.3). Catalysed by aldose 1-epimerase: galM (PSPTO_2636), PSPTO_1047.
* Galactitol => D-Tagatose. Galactitol + NAD+ <=> D-Tagatose + NADH + H+ (R02928, EC 1.1.1.16). Catalysed by galactitol 2-dehydrogenase / sorbitol dehydrogenase: polS (PSPTO_0363).
* D-Galactose => D-Galactono-1,4-lactone. D-Galactose + NAD+ <=> D-Galactono-1,4-lactone + NADH + H+ (R01094, EC 1.1.1.48). Catalysed by D-galactose 1-dehydrogenase: gal (PSPTO_4782).
* D-Galactose => D-Galactono-1,4-lactone. D-Galactose + NADP+ <=> D-Galactono-1,4-lactone + NADPH + H+ (R01097, EC 1.1.1.48). Catalysed by D-galactose 1-dehydrogenase: gal.
* alpha-D-Glucose <=> alpha-D-Glucose 6-phosphate. ATP + alpha-D-Glucose <=> ADP + alpha-D-Glucose 6-phosphate (R01786, EC 2.7.1.2). Catalysed by glucokinase: glk (PSPTO_1289).
* Sucrose => D-Glucose + D-Fructose. Sucrose + H2O <=> D-Fructose + D-Glucose (R00801, EC 3.2.1.26). Catalysed by beta-fructofuranosidase: PSPTO_0885.
* Raffinose => Melibiose. Raffinose + H2O <=> Melibiose + D-Fructose (R02410, EC 3.2.1.26). Catalysed by beta-fructofuranosidase: PSPTO_0885.
* Stachyose => D-Gal alpha 1->6D-Gal alpha 1->6D-Glucose. Stachyose + H2O <=> D-Gal alpha 1->6D-Gal alpha 1->6D-Glucose + D-Fructose (R03635, EC 3.2.1.26). Catalysed by beta-fructofuranosidase: PSPTO_0885.
* D-Glucose 1-phosphate <=> UDP-glucose. UTP + D-Glucose 1-phosphate <=> Diphosphate + UDP-glucose (R00289, EC 2.7.7.9). Catalysed by UTP--glucose-1-phosphate uridylyltransferase: galU (PSPTO_3113).
* D-Glucose 1-phosphate <=> alpha-D-Glucose 6-phosphate (R00959, EC 5.4.2.2). Catalysed by phosphoglucomutase: pgm (PSPTO_3035); phosphomannomutase / phosphoglucomutase: algC (PSPTO_0083).

Modules complete in this genome:
* Galactonate degradation, De Ley-Doudoroff pathway, galactonate => glycerate-3P (M00552)
* UDP-Galf biosynthesis, UDP-Glc => UDP-Galf (M01004)
